Autophagy - animal - Egretta garzetta (little egret)
KEGG pathway egz04140
Organism: Egretta garzetta (little egret) (Eukaryotes > Animals > Birds > other Neoaves)
Genes are placed on KEGG's reference pathway by orthology. The organism may not use every step.
Only part of this genome's gene assignments is listed here.
Class: Cellular Processes > Transport and catabolism

## Interactions and regulation (reference wiring, genes placed by orthology)
* Key: -> activation, -| inhibition, => induced expression, =| repressed expression, --- binding, -+- dissociation, ..> indirect effect, -/- lost interaction, ... state change.
* the complex of IGF1R + INS -> IRS1/IRS4
* the complex of IGF1R + INS -> HRAS group (HRAS, KRAS, NRAS, MRAS, RRAS2) (indirect effect)
* IRS1/IRS4 -> PIK3CA group (PIK3CA, PIK3CD, PIK3CB, PIK3R1, PIK3R3, PIK3R2)
* PIK3CA group -> Phosphatidylinositol-3,4,5-trisphosphate (phosphorylation)
* Phosphatidylinositol-3,4,5-trisphosphate -> PDPK1
* PDPK1 -> AKT1/AKT3 (phosphorylation)
* AKT1/AKT3 -| the complex of TSC2 + TSC1 (phosphorylation)
* the complex of TSC2 + TSC1 -| RHEB
* RHEB -> the complex of RPTOR + DEPTOR/104130627 [DEPTOR] + MTOR + MLST8
* the complex of RPTOR + DEPTOR/104130627 [DEPTOR] + MTOR + MLST8 -> IGBP1; RPS6KB1
* the complex of RPTOR + DEPTOR/104130627 [DEPTOR] + MTOR + MLST8 -| ULK1/ULK2; ATG13 (phosphorylation)
* RPS6KB1 -| IRS1/IRS4 (indirect effect)
* IGBP1 -> PPP2CA/PPP2CB
* PPP2CA/PPP2CB -| ULK1/ULK2 (dephosphorylation)
* ULK1/ULK2 -> ATG2B; RB1CC1; ATG13; BECN1; AMBRA1; SMCR8 (phosphorylation)
* ULK1/ULK2 -> ATG14
* ULK1/ULK2 --- ATG101
* ATG13 -> ATG9A; ATG14; VMP1
* ATG13 --- RB1CC1; ATG101
* RB1CC1 -> ATG16L1
* VMP1 -> BECN1
* BECN1 -> NRBF2; PIK3C3
* NRBF2 -> PIK3C3
* PIK3C3 -> 1-Phosphatidyl-D-myo-inositol (phosphorylation)
* ATG14 -> NRBF2
* ATG14 --- BECN1
* ATG2B --- WIPI2/WIPI1/WDR45B
* WIPI2/WIPI1/WDR45B -> ATG16L1
* AMBRA1 -> BECN1 (phosphorylation)
* AMBRA1 -> TRAF6
* TRAF6 -> ULK1/ULK2 (ubiquitination)
* HRAS group -> PDPK1 (indirect effect)
* HRAS group -> RAF1
* RAF1 -> MAP2K1/MAP2K2 (phosphorylation)
* MAP2K1/MAP2K2 -> MAPK1 (phosphorylation)
* MAPK1 -> the complex of TSC2 + TSC1 (phosphorylation)
* PTEN -| Phosphatidylinositol-3,4,5-trisphosphate (dephosphorylation)
* DEPTOR/104130627 [DEPTOR] -| MTOR
* the complex of TBK1 + TANK -> SMCR8 (phosphorylation)
* the complex of C9orf72 + WDR41 + SMCR8 -> RAB8A/104133171 [RAB39B]
* RAB8A/104133171 [RAB39B] --- GDP
* RAB8A/104133171 [RAB39B] --- GTP
* RAB8A/104133171 [RAB39B] -> SQSTM1
* RAB1A -> C9orf72
* C9orf72 --- ULK1/ULK2; ATG13; RB1CC1
* HIF1A -> DDIT4; BNIP3 (indirect effect)
* BNIP3 -| RHEB; BCL2L1
* BCL2L1 -| BECN1
* DDIT4 -> the complex of TSC2 + TSC1
* PRKCD -> MAPK9/MAPK8/MAPK10
* MAPK9/MAPK8/MAPK10 -| BCL2L1 (phosphorylation)
* the complex of 104127968 [RRAGA_B] + RRAGD/RRAGC -> the complex of RPTOR + DEPTOR/104130627 [DEPTOR] + MTOR + MLST8
* MLST8 --- MTOR
* STK11 -> PRKAA2/PRKAA1 (phosphorylation)
* PRKAA2/PRKAA1 -> the complex of TSC2 + TSC1 (phosphorylation)
* PRKAA2/PRKAA1 -| RPTOR (phosphorylation)
* RPTOR --- MTOR
* CAMKK2 -> PRKAA2/PRKAA1 (phosphorylation)
* MAP3K7 -> PRKAA2/PRKAA1 (phosphorylation)
* PRKACB -| PRKAA2/PRKAA1; ULK1/ULK2; ATG13; GABARAPL1 group (GABARAPL1, GABARAPL2, MAP1LC3B, MAP1LC3A) (phosphorylation)
* ITPR1 -| BECN1
* 104125345 [TP53INP2] -> VMP1; GABARAPL1 group
* STX17 -> ATG14
* SUPT20H -> ATG9A
* SH3GLB1 -> UVRAG; ATG9A
* UVRAG -| ATG14 (indirect effect)
* UVRAG -> RUBCN; BECN1
* RUBCN -| PIK3C3 (indirect effect)
* ERN1/ERN2 -> MAPK9/MAPK8/MAPK10 (indirect effect)
* EIF2AK3 phosphorylates EIF2S1
* EIF2AK4 phosphorylates EIF2S1
* DAPK3/DAPK1/DAPK2 -> BECN1 (phosphorylation)
* HMGB1 -> BECN1
* PIK3R4 -> PIK3C3
* MTMR3/MTMR4 -| 1-Phosphatidyl-1D-myo-inositol 3-phosphate (dephosphorylation)
* 1-Phosphatidyl-1D-myo-inositol 3-phosphate -> WIPI2/WIPI1/WDR45B; ZFYVE1
* MTMR14 -| 1-Phosphatidyl-1D-myo-inositol 3-phosphate (dephosphorylation)
* ATG7 -> GABARAPL1 group
* ATG16L1 --- ATG5
* the complex of ATG5 + ATG16L1 -> ATG3
* the complex of ATG5 + ATG16L1 -> GABARAPL1 group (indirect effect)
* ATG3 -> GABARAPL1 group
* PRKCQ -> GABARAPL1 group (indirect effect)
* ATG4C/ATG4B/ATG4A -> GABARAPL1 group
* CFLAR -| ATG3
* Phosphatidylethanolamine --- GABARAPL1 group
* GABARAPL1 group --- SQSTM1 group (SQSTM1, NBR1, OPTN, CALCOCO2, TAX1BP1, WDFY3)
* SQSTM1 group --- RPS27A/UBB
* STX17 --- SNAP29
* YKT6 --- SNAP29
* SNAP29 --- STX7
* GABARAPL1 group --- EPG5; PLEKHM1; VPS11 group (VPS11, VPS16, VPS18, VPS33A, VPS39, VPS41); BIRC6; GORASP2/GORASP1
* EPG5 --- RAB7A/RAB7B
* GORASP2/GORASP1 --- LAMP2/LAMP1
* VPS11 group --- RAB7A/RAB7B
* PLEKHM1 --- RAB7A/RAB7B

## Genes
* PIK3C3 (104134209): phosphatidylinositol 3-kinase catalytic subunit type 3 [K00914; EC 2.7.1.137]
* PIK3CA (104129991): phosphatidylinositol 4,5-bisphosphate 3-kinase catalytic subunit alpha isoform [K00922; EC 2.7.1.153]
* PIK3CD (104133065): phosphatidylinositol 4,5-bisphosphate 3-kinase catalytic subunit delta isoform [K00922; EC 2.7.1.153]
* PIK3CB (104135481): phosphatidylinositol 4,5-bisphosphate 3-kinase catalytic subunit beta isoform [K00922; EC 2.7.1.153]
* PTEN (104125131): phosphatidylinositol 3,4,5-trisphosphate 3-phosphatase and dual-specificity protein phosphatase PTEN [K01110; EC 3.1.3.16, 3.1.3.48, 3.1.3.67]
* CTSB (104127263): cathepsin B [K01363; EC 3.4.22.1]
* 104124387: cathepsin L1-like [K01365; EC 3.4.22.15]
* CTSV (104125939): cathepsin L2 [K01365; EC 3.4.22.15]
* CTSD (104124913): cathepsin D [K01379; EC 3.4.23.5]
* PIK3R1 (104124880): phosphatidylinositol 3-kinase regulatory subunit alpha isoform X1 [K02649]
* PIK3R3 (104126253): phosphatidylinositol 3-kinase regulatory subunit gamma [K02649]
* PIK3R2 (104135641): phosphatidylinositol 3-kinase regulatory subunit beta isoform X1 [K02649]
* HRAS (104123569): GTPase HRas [K02833]
* RPS27A (104128059): ubiquitin-40S ribosomal protein S27a [K02977]
* TRAF6 (104134046): TNF receptor-associated factor 6 isoform X1 [K03175; EC 2.3.2.27]
* EIF2S1 (104122098): eukaryotic translation initiation factor 2 subunit 1 [K03237]
* PRKACB (104122904): cAMP-dependent protein kinase catalytic subunit beta isoform X1 [K04345; EC 2.7.11.11]
* RAF1 (104124306): RAF proto-oncogene serine/threonine-protein kinase [K04366; EC 2.7.11.1]
* MAP2K1 (104133527): dual specificity mitogen-activated protein kinase kinase 1 [K04368; EC 2.7.12.2]
* MAP2K2 (104124397): dual specificity mitogen-activated protein kinase kinase 2 [K04369; EC 2.7.12.2]
* MAPK1 (104127223): mitogen-activated protein kinase 1 [K04371; EC 2.7.11.24]
* PPP2CA (104133477): serine/threonine-protein phosphatase 2A catalytic subunit alpha isoform [K04382; EC 3.1.3.16]
* PPP2CB (104135437): serine/threonine-protein phosphatase 2A catalytic subunit beta isoform [K04382; EC 3.1.3.16]
* MAP3K7 (104135405): mitogen-activated protein kinase kinase kinase 7 isoform X1 [K04427; EC 2.7.11.25]
* MAPK9 (104128427): mitogen-activated protein kinase 9 isoform X1 [K04440; EC 2.7.11.24]
* MAPK8 (104129145): mitogen-activated protein kinase 8 isoform X1 [K04440; EC 2.7.11.24]
* MAPK10 (104133994): mitogen-activated protein kinase 10 [K04440; EC 2.7.11.24]
* AKT1 (104125648): RAC-alpha serine/threonine-protein kinase isoform X1 [K04456; EC 2.7.11.1]
* AKT3 (104131524): RAC-gamma serine/threonine-protein kinase [K04456; EC 2.7.11.1]
* INS (104124907): insulin [K04526]
* BCL2L1 (104130016): bcl-2-like protein 1 isoform X1 [K04570]
* RPS6KB1 (104121880): ribosomal protein S6 kinase beta-1 isoform X1 [K04688; EC 2.7.11.1]
* CFLAR (104130513): CASP8 and FADD-like apoptosis regulator [K04724]
* ITPR1 (104132649): LOW QUALITY PROTEIN: inositol 1,4,5-trisphosphate receptor type 1 [K04958]
* IGF1R (104122851): insulin-like growth factor 1 receptor [K05087; EC 2.7.10.1]
* TBK1 (104122201): serine/threonine-protein kinase TBK1 [K05410; EC 2.7.11.10]
* PRKCD (104126756): protein kinase C delta type [K06068; EC 2.7.11.13]
* PDPK1 (104131301): 3-phosphoinositide-dependent protein kinase 1 [K06276; EC 2.7.11.1]
* LAMP2 (104124095): lysosome-associated membrane glycoprotein 2 [K06528]
* LAMP1 (104132459): lysosome-associated membrane glycoprotein 1 [K06528]
* IRS4 (104133285): insulin receptor substrate 4 [K07187]
* PRKAA2 (104123889): 5'-AMP-activated protein kinase catalytic subunit alpha-2 [K07198; EC 2.7.11.31]
* PRKAA1 (104133929): 5'-AMP-activated protein kinase catalytic subunit alpha-1 [K07198; EC 2.7.11.31]
* MTOR (104133077): serine/threonine-protein kinase mTOR [K07203; EC 2.7.11.1]
* RPTOR (104130570): regulatory-associated protein of mTOR [K07204]
* TSC1 (104128282): hamartin isoform X1 [K07206]
* TSC2 (104127720): LOW QUALITY PROTEIN: tuberin [K07207]
* RHEB (104130996): GTP-binding protein Rheb [K07208]
* STK11 (104127394): serine/threonine-protein kinase STK11 [K07298; EC 2.7.11.1]
* CAMKK2 (104130144): calcium/calmodulin-dependent protein kinase kinase 2 [K07359; EC 2.7.11.17]
* KRAS (104135137): GTPase KRas isoform X1 [K07827]
* NRAS (104126779): GTPase NRas [K07828]
* RRAS2 (104123156): ras-related protein R-Ras2 [K07830]
* MRAS (104131516): ras-related protein M-Ras [K07831]
* RAB1A (104128269): ras-related protein Rab-1A [K07874]
* RAB7A (104126715): ras-related protein Rab-7a [K07897; EC 3.6.5.2]
* RAB7B (104134303): ras-related protein Rab-7b isoform X2 [K07898]
* RAB8A (104124364): ras-related protein Rab-8A [K07901]
* 104133171: ras-related protein Rab-39B [K07925]
* MLST8 (104134534): target of rapamycin complex subunit LST8 [K08266]
* HIF1A (104125545): LOW QUALITY PROTEIN: hypoxia-inducible factor 1-alpha [K08268]
* ULK2 (104121896): serine/threonine-protein kinase ULK2 [K08269; EC 2.7.11.1]
* DDIT4 (104128412): DNA-damage-inducible transcript 4 [K08270]
* ATG13 (104134077): autophagy-related protein 13 isoform X4 [K08331]
* PIK3R4 (104127528): phosphoinositide 3-kinase regulatory subunit 4 [K08333; EC 2.7.11.1]
* BECN1 (104134749): beclin-1 [K08334]
* ATG7 (104124314): ubiquitin-like modifier-activating enzyme ATG7 [K08337]
* ATG5 (104135660): autophagy protein 5 isoform X1 [K08339]
* GABARAPL1 (104124202): gamma-aminobutyric acid receptor-associated protein-like 1 [K08341]
* GABARAPL2 (104126292): gamma-aminobutyric acid receptor-associated protein-like 2 [K08341]
* ATG4C (104123935): cysteine protease ATG4C isoform X1 [K08342; EC 3.4.22.-]
* ATG4B (104131330): cysteine protease ATG4B isoform X1 [K08342; EC 3.4.22.-]
* ATG4A (104133148): cysteine protease ATG4A isoform X1 [K08342; EC 3.4.22.-]
* ATG3 (104126045): ubiquitin-like-conjugating enzyme ATG3 [K08343]
* STX7 (104131153): syntaxin-7 [K08488]
* STX17 (104130442): syntaxin-17 isoform X1 [K08491]
* SNAP29 (104128943): synaptosomal-associated protein 29 [K08509]
* YKT6 (104122938): synaptobrevin homolog YKT6 [K08516]
* UBB (104121906): polyubiquitin-B isoform X1 [K08770]
* DAPK3 (104124348): death-associated protein kinase 3 [K08803; EC 2.7.11.1]
* DAPK1 (104126015): death-associated protein kinase 1 [K08803; EC 2.7.11.1]
* DAPK2 (104130747): death-associated protein kinase 2 [K08803; EC 2.7.11.1]
* ERN1 (104123760): serine/threonine-protein kinase/endoribonuclease IRE1 [K08852; EC 2.7.11.1, 3.1.26.-]
* ERN2 (104134548): serine/threonine-protein kinase/endoribonuclease IRE2 [K08852; EC 2.7.11.1, 3.1.26.-]
* EIF2AK3 (104126987): eukaryotic translation initiation factor 2-alpha kinase 3 [K08860; EC 2.7.11.1]
* MAP1LC3B (104121953): microtubule-associated proteins 1A\/1B light chain 3B [K10435]
* MAP1LC3A (104124983): microtubule-associated proteins 1A/1B light chain 3A [K10435]
* BIRC6 (104124129): baculoviral IAP repeat-containing protein 6 [K10586; EC 2.3.2.23]
* HMGB1 (104131756): high mobility group protein B1 [K10802]
* SH3GLB1 (104122892): endophilin-B1 [K11248]
* TANK (104128821): TRAF family member-associated NF-kappa-B activator [K12650]
* SQSTM1 (104123354): LOW QUALITY PROTEIN: sequestosome-1 [K14381]
* BNIP3 (104124970): BCL2/adenovirus E1B 19 kDa protein-interacting protein 3 [K15464]
* IRS1 (104127063): insulin receptor substrate 1 [K16172]
* 104127968: Ras-related GTP-binding protein A/B [K16185]
* RRAGD (104127353): Ras-related GTP-binding protein C/D [K16186]
* RRAGC (104129187): Ras-related GTP-binding protein C/D [K16186]
* EIF2AK4 (104122061): eukaryotic translation initiation factor 2-alpha kinase 4 [K16196; EC 2.7.11.1]
* RB1CC1 (104127665): RB1-inducible coiled-coil protein 1 isoform X1 [K17589]
* ZFYVE1 (104132289): LOW QUALITY PROTEIN: zinc finger FYVE domain-containing protein 1 [K17603]
* IGBP1 (104135989): immunoglobulin-binding protein 1 [K17606]
* ATG10 (104128355): ubiquitin-like-conjugating enzyme ATG10 [K17888]
* ATG14 (104122991): beclin 1-associated autophagy-related key regulator [K17889]
* ATG16L1 (104126887): autophagy-related protein 16-1 isoform X2 [K17890]
* ATG2B (104127790): LOW QUALITY PROTEIN: autophagy-related protein 2 homolog B [K17906]
* ATG9A (104132422): LOW QUALITY PROTEIN: autophagy-related protein 9A [K17907]
* WIPI2 (104132625): WD repeat domain phosphoinositide-interacting protein 2 isoform X1 [K17908]
* WIPI1 (104132824): WD repeat domain phosphoinositide-interacting protein 1 isoform X1 [K17908]
* AMBRA1 (104134079): LOW QUALITY PROTEIN: activating molecule in BECN1-regulated autophagy protein 1 [K17985]
* NBR1 (104134701): next to BRCA1 gene 1 protein isoform X1 [K17987]
* PRKCQ (104134835): LOW QUALITY PROTEIN: protein kinase C theta type [K18052; EC 2.7.11.13]
* MTMR3 (104129877): myotubularin-related protein 3 [K18082; EC 3.1.3.48, 3.1.3.64, 3.1.3.95]
* MTMR4 (104131880): LOW QUALITY PROTEIN: myotubularin-related protein 4 [K18082; EC 3.1.3.48, 3.1.3.64, 3.1.3.95]
* MTMR14 (104134774): LOW QUALITY PROTEIN: myotubularin-related protein 14 [K18086; EC 3.1.3.64, 3.1.3.95]
* RUBCN (104123368): run domain Beclin-1-interacting and cysteine-rich domain-containing protein isoform X1 [K19330]
* ATG101 (104122500): autophagy-related protein 101 [K19730]
* OPTN (104135776): optineurin [K19946]
* VPS11 (104134519): vacuolar protein sorting-associated protein 11 homolog [K20179]
* VPS16 (104134121): LOW QUALITY PROTEIN: vacuolar protein sorting-associated protein 16 homolog [K20180]
* VPS18 (104127539): vacuolar protein sorting-associated protein 18 homolog isoform X1 [K20181]
* VPS33A (104122737): vacuolar protein sorting-associated protein 33A isoform X1 [K20182]
* VPS39 (104127579): vam6\/Vps39-like protein [K20183]
* VPS41 (104128719): vacuolar protein sorting-associated protein 41 homolog [K20184]
* DEPTOR (104123689): DEP domain-containing mTOR-interacting protein [K20402]
* 104130627: DEP domain-containing mTOR-interacting protein [K20402]
* SUPT20H (104131518): transcription factor SPT20 homolog [K21245]
* NRBF2 (104124639): nuclear receptor-binding factor 2 [K21246]
* 104125345: tumor protein p53-inducible nuclear protein 2 [K21247]
* VMP1 (104121883): vacuole membrane protein 1 [K21248]
* UVRAG (104124746): UV radiation resistance-associated gene protein isoform X1 [K21249]
* TAX1BP1 (104126090): tax1-binding protein 1 [K21347]
* CALCOCO2 (104131231): calcium-binding and coiled-coil domain-containing protein 2 [K21348]
* ULK1 (104127189): serine/threonine-protein kinase ULK1 [K21357; EC 2.7.11.1]
* WDFY3 (104127336): WD repeat and FYVE domain-containing protein 3 isoform X1 [K22262]
* WDR45B (104125294): WD repeat domain phosphoinositide-interacting protein 3 isoform X1 [K22991]
* PLEKHM1 (104131082): pleckstrin homology domain-containing family M member 1 [K23282]
* C9orf72 (104123058): guanine nucleotide exchange C9orf72 homolog isoform X1 [K23609]
* WDR41 (104124893): WD repeat-containing protein 41 [K23610]
* SMCR8 (104135757): guanine nucleotide exchange protein SMCR8 [K23611]
* EPG5 (104134202): ectopic P granules protein 5 homolog [K23883]
* GORASP2 (104128049): Golgi reassembly-stacking protein [K26797]
* GORASP1 (104130964): Golgi reassembly-stacking protein [K26797]
